Type V secretion system in Brevundimonas subvibrioides ATCC 15264

Genome GCF_000144605.1 (Alphaproteobacteria); 3 of 4 orthologous groups present.

- FhaC, Two-partner (type Vb) secretion system  protein, HlyB/FhaC/ShlB/HecB family (COG2831): BRESU_RS02040 (WP_013267824.1, 572 aa), BRESU_RS08285 (WP_245528620.1, 521 aa)
- TamB, Autotransporter translocation and assembly protein TamB (COG2911): BRESU_RS00195 (WP_013267458.1, 1058 aa), BRESU_RS06665 (WP_013268762.1, 1415 aa)
- EstA, Secreted esterase EstA, contains T5SS autotransporter beta-barrel domain (COG5571): BRESU_RS08445 (WP_013269121.1, 608 aa)
Not found in this genome: Hia (COG5295)
